TGFBRAP1: predicted functional interactions
Reactome functional interaction network. Organism: Homo sapiens.

TGFBRAP1 has a predicted functional interaction (classifier score) with CLTCL1 (0.91), RAB5A (0.89), RAB5C (0.89), UVRAG (0.94), VPS11 (0.96), VPS16 (0.89), VPS18 (0.93), VPS33A (0.90), VPS41 (0.92), VPS8 (0.93).